Organism: Malassezia sympodialis ATCC 42132. Proteins placed by automatic annotation (unreviewed entries).

Other members. Genes: BIO2 (MSYG_0604, A0A1M8A1C5)

Pathway: biotin biosynthesis (cofactor biosynthesis) in Malassezia sympodialis ATCC 42132.
